Menaquinone biosynthesis in Solimonas aquatica

Class: Quinol/quinone metabolism. Proteins placed by automatic annotation (unreviewed entries).

Sub-pathway: menaquinol from 1,4-dihydroxy-2-naphthoate
Step 2 of 2: demethylmenaquinone methyltransferase (EC 2.1.1.163); 2-methoxy-6-polyprenyl-1,4-benzoquinol methylase (EC 2.1.1.201). Genes: ubiE (SAMN04488038_10535, A0A1H9EIB8)
  a 2-demethylmenaquinol + S-adenosyl-L-methionine = a menaquinol + S-adenosyl-L-homocysteine + H(+) [RHEA:42640]
  a 2-methoxy-6-(all-trans-polyprenyl)benzene-1,4-diol + S-adenosyl-L-methionine = a 5-methoxy-2-methyl-3-(all-trans-polyprenyl)benzene-1,4-diol + S-adenosyl-L-homocysteine + H(+) [RHEA:28286]

Not placed at a step:
Member: 1,4-dihydroxy-2-naphthoyl-CoA synthase (EC 4.1.3.36). Genes: menB (SAMN04488038_10233, A0A1H9BDY9)
  2-succinylbenzoyl-CoA + H(+) = 1,4-dihydroxy-2-naphthoyl-CoA + H2O [RHEA:26562]
Other members. Genes: SAMN04488038_102210 (A0A1H9BUL4)
